NAD Metabolism in Hippea maritima DSM 10411
Subsystem of EMBL GEMs Hippea maritima DSM 10411, a genome-scale metabolic model of Hippea maritima DSM 10411. It holds 4 reactions and 1 gene.
The model file names no subsystems; reactions are grouped by the subsystem or pathway that their identifiers have in BiGG, VMH, KEGG or MetaCyc, so a group may be only a fragment of its pathway.

1. Nicotinamide ribonucleotide phosphohydrolase, EC 3.1.3.5
   H2O + NMN → Phosphate + N Ribosylnicotinamide C11H15N2O5  (cytosol)

2. Purine nucleoside phosphorylase, EC 2.4.2.1
   Phosphate + N Ribosylnicotinamide C11H15N2O5 ⇌ H+ + Nicotinamide + Alpha-D-Ribose 1-phosphate  (cytosol)
   Genes: WP_083809765.1

3. Nucleotide phosphatase, EC 2.4.2.1
   H+ + Nicotinate + Alpha-D-Ribose 1-phosphate → Phosphate + Nicotinate D-ribonucleoside  (cytosol)
   Genes: WP_083809765.1

4. Nicotinate D-ribonucleotide synthase (ATP), EC 2.7.1.173
   ATP + Nicotinate D-ribonucleoside → ADP + H+ + Nicotinate D-ribonucleotide  (cytosol)